MapMan bin: Cytoskeleton organisation > actin and tubulin folding > post-CCT Tubulin folding pathway > tubulin folding cofactor (ARL2)
Species: Spirodela polyrhiza
Database: MapMan bin assignment (PLAZA 5.0)
Identifier: 20.3.3.2
Parent bin: Cytoskeleton organisation > actin and tubulin folding > post-CCT Tubulin folding pathway

Genes assigned to this bin (1):
- Spipo5G0029400
